Glycolysis / Gluconeogenesis - Methanocella arvoryzae
KEGG pathway rci00010
Organism: Methanocella arvoryzae (Prokaryotes > Archaea > Methanobacteriota > Methanocella)
Projected from a reference pathway through KEGG orthologs, so not all of it need apply to this organism.
Class: Metabolism > Carbohydrate metabolism

Glycolysis is the process of converting glucose into pyruvate and generating small amounts of ATP (energy) and NADH (reducing power). It is a central pathway that produces important precursor metabolites: six-carbon compounds of glucose-6P and fructose-6P and three-carbon compounds of glycerone-P, glyceraldehyde-3P, glycerate-3P, phosphoenolpyruvate, and pyruvate. Acetyl-CoA, another important precursor metabolite, is produced by oxidative decarboxylation of pyruvate. When the enzyme genes of this pathway are examined in completely sequenced genomes, the reaction steps of three-carbon compounds from glycerone-P to pyruvate form a conserved core module, which is found in almost all organisms and which sometimes contains operon structures in bacterial genomes. Gluconeogenesis is a synthesis pathway of glucose from noncarbohydrate precursors. It is essentially a reversal of glycolysis with minor variations of alternative paths.

Glycolysis, core module involving three-carbon compounds (module M00002, complete in this genome)
1. Glycerone phosphate <=> D-Glyceraldehyde 3-phosphate. D-Glyceraldehyde 3-phosphate <=> Glycerone phosphate (R01015, EC 5.3.1.1). Catalysed by triosephosphate isomerase (TIM): tpi (RCIX770).
2. D-Glyceraldehyde 3-phosphate <=> 3-Phospho-D-glyceroyl phosphate. D-Glyceraldehyde 3-phosphate + Orthophosphate + NAD+ <=> 3-Phospho-D-glyceroyl phosphate + NADH + H+ (R01061, EC 1.2.1.59). Catalysed by glyceraldehyde-3-phosphate dehydrogenase (NAD(P)+) (phosphorylating): gap (RCIX551). Alternatively: D-Glyceraldehyde 3-phosphate + Orthophosphate + NADP+ <=> 3-Phospho-D-glyceroyl phosphate + NADPH + H+ (R01063, EC 1.2.1.59). Catalysed by glyceraldehyde-3-phosphate dehydrogenase (NAD(P)+) (phosphorylating): gap.
3. 3-Phospho-D-glyceroyl phosphate <=> 3-Phospho-D-glycerate. ATP + 3-Phospho-D-glycerate <=> ADP + 3-Phospho-D-glyceroyl phosphate (R01512, EC 2.7.2.3). Catalysed by phosphoglycerate kinase: pgk-1 (RCIX1778), pgk-2 (RRC531).
4. 3-Phospho-D-glycerate <=> 2-Phospho-D-glycerate. 2-Phospho-D-glycerate <=> 3-Phospho-D-glycerate (R01518, EC 5.4.2.12). Catalysed by 2,3-bisphosphoglycerate-independent phosphoglycerate mutase: RCIX2675; 2,3-bisphosphoglycerate-independent phosphoglycerate mutase: gpmA-2 (RCIX2144), gpmA-1 (RCIX838).
5. 2-Phospho-D-glycerate <=> Phosphoenolpyruvate. 2-Phospho-D-glycerate <=> Phosphoenolpyruvate + H2O (R00658, EC 4.2.1.11). Catalysed by enolase 1/2/3: eno (LRC402).
6. Phosphoenolpyruvate => Pyruvate. ATP + Pyruvate <=> ADP + Phosphoenolpyruvate (R00200, EC 2.7.1.40). Catalysed by pyruvate kinase: pyk (LRC283).

Pyruvate oxidation, pyruvate => acetyl-CoA (module M00307, complete in this genome)
1. Pyruvate + Thiamin diphosphate => 2-(alpha-Hydroxyethyl)thiamine diphosphate. Pyruvate + Thiamin diphosphate <=> 2-(alpha-Hydroxyethyl)thiamine diphosphate + CO2 (R00014, EC 1.2.4.1). Catalysed by pyruvate dehydrogenase E1 component subunit alpha: pdhA (RRC128); pyruvate dehydrogenase E1 component subunit beta: pdhB (RRC126).
2. 2-(alpha-Hydroxyethyl)thiamine diphosphate + Enzyme N6-(lipoyl)lysine <=> [Dihydrolipoyllysine-residue acetyltransferase] S-acetyldihydrolipoyllysine + Thiamin diphosphate (R03270, EC 1.2.4.1). Catalysed by pyruvate dehydrogenase E1 component subunit alpha: pdhA; pyruvate dehydrogenase E1 component subunit beta: pdhB.
3. [Dihydrolipoyllysine-residue acetyltransferase] S-acetyldihydrolipoyllysine <=> Acetyl-CoA + Enzyme N6-(dihydrolipoyl)lysine. Acetyl-CoA + Enzyme N6-(dihydrolipoyl)lysine <=> CoA + [Dihydrolipoyllysine-residue acetyltransferase] S-acetyldihydrolipoyllysine (R02569, EC 2.3.1.12). Catalysed by pyruvate dehydrogenase E2 component (dihydrolipoyllysine-residue acetyltransferase): pdhC (RRC124).
  Alternative to steps 1-3: Pyruvate => Acetyl-CoA. Pyruvate + CoA + NAD+ <=> Acetyl-CoA + CO2 + NADH + H+ (R00209, EC 1.2.1.104). Catalysed by pyruvate dehydrogenase E1 component subunit alpha: pdhA; pyruvate dehydrogenase E1 component subunit beta: pdhB; dihydrolipoyl dehydrogenase: pdhD (RRC122); pyruvate dehydrogenase E2 component (dihydrolipoyllysine-residue acetyltransferase): pdhC. Alternatively: 2 Reduced ferredoxin + Acetyl-CoA + CO2 + 2 H+ <=> 2 Oxidized ferredoxin + Pyruvate + CoA (R01196, EC 1.2.7.1). Catalysed by pyruvate ferredoxin oxidoreductase alpha subunit: porA-1 (RCIX489), porA-2 (RRC107); pyruvate ferredoxin oxidoreductase beta subunit: porB-1 (RCIX490), porB-2 (RRC106); pyruvate ferredoxin oxidoreductase delta subunit: porD-1 (RCIX488), porD-2 (RRC110); pyruvate ferredoxin oxidoreductase gamma subunit: porC-2 (RRC109), porC-1 (RCIX486).
4. Enzyme N6-(dihydrolipoyl)lysine <=> Enzyme N6-(lipoyl)lysine. Enzyme N6-(dihydrolipoyl)lysine + NAD+ <=> Enzyme N6-(lipoyl)lysine + NADH + H+ (R07618, EC 1.8.1.4). Catalysed by dihydrolipoyl dehydrogenase: pdhD.

Glycolysis (Embden-Meyerhof pathway), glucose => pyruvate (module M00001, partly present)
1. alpha-D-Glucose => alpha-D-Glucose 6-phosphate. Reaction R01786 or R02189 or R09085. No gene is listed for this step.
2. alpha-D-Glucose 6-phosphate <=> D-Fructose 6-phosphate (R13199, EC 5.3.1.9). Catalysed by glucose-6-phosphate isomerase, archaeal: gpi (RCIX333).
3. D-Fructose 6-phosphate => D-Fructose 1,6-bisphosphate. ATP + D-Fructose 6-phosphate <=> ADP + D-Fructose 1,6-bisphosphate (R00756, EC 2.7.1.11). Catalysed by 6-phosphofructokinase 1: pfkA (RRC499); ATP-dependent phosphofructokinase / diphosphate-dependent phosphofructokinase: pfp (RCIX1358).
4. D-Fructose 1,6-bisphosphate <=> Glycerone phosphate + D-Glyceraldehyde 3-phosphate (R01068, EC 4.1.2.13). Catalysed by fructose-bisphosphate aldolase, class II: fbaA (RCIX1359); fructose-bisphosphate aldolase, class I: fbaB-1 (RCIX768); fructose-bisphosphate aldolase / 2-amino-3,7-dideoxy-D-threo-hept-6-ulosonate synthase: aroF (RRC153).
5. Glycerone phosphate <=> D-Glyceraldehyde 3-phosphate. Reaction R01015 (tpi), as in step 1 of module M00002.
6. D-Glyceraldehyde 3-phosphate <=> 3-Phospho-D-glyceroyl phosphate. Reaction R01061 (gap), as in step 2 of module M00002. Alternatively: Reaction R01063 (gap), as in step 2 of module M00002.
7. 3-Phospho-D-glyceroyl phosphate <=> 3-Phospho-D-glycerate. Reaction R01512 (pgk-1, pgk-2), as in step 3 of module M00002.
8. 3-Phospho-D-glycerate <=> 2-Phospho-D-glycerate. Reaction R01518 (RCIX2675, gpmA-2, gpmA-1), as in step 4 of module M00002.
9. 2-Phospho-D-glycerate <=> Phosphoenolpyruvate. Reaction R00658 (eno), as in step 5 of module M00002.
10. Phosphoenolpyruvate => Pyruvate. Reaction R00200 (pyk), as in step 6 of module M00002.

Further reactions
  alpha-D-Glucose 6-phosphate <=> beta-D-Glucose 6-phosphate (R02739, EC 5.3.1.9). Catalysed by glucose-6-phosphate isomerase, archaeal: gpi.
  alpha-D-Glucose 6-phosphate <=> beta-D-Fructose 6-phosphate (R02740, EC 5.3.1.9). Catalysed by glucose-6-phosphate isomerase, archaeal: gpi.
  D-Fructose 6-phosphate <=> D-Fructose 1,6-bisphosphate. Diphosphate + D-Fructose 6-phosphate <=> Orthophosphate + D-Fructose 1,6-bisphosphate (R00764, EC 2.7.1.90). Catalysed by ATP-dependent phosphofructokinase / diphosphate-dependent phosphofructokinase: pfp.
  Pyruvate <=> Phosphoenolpyruvate. ATP + Pyruvate + H2O <=> AMP + Phosphoenolpyruvate + Orthophosphate (R00199, EC 2.7.9.2). Catalysed by pyruvate, water dikinase: ppsA-2 (RCIX1540).
  Acetyl-CoA => Acetate. ATP + Acetate + CoA <=> ADP + Acetyl-CoA + Orthophosphate (R00229, EC 6.2.1.13). Catalysed by acetate---CoA ligase (ADP-forming) subunit alpha: acdA (RCIX1774); acetate---CoA ligase (ADP-forming) subunit beta: acdB (RCIX1773); acetate---CoA ligase (ADP-forming): acdAB (RCIX831).
  Acetate => Acetyl-CoA. ATP + Acetate + CoA <=> AMP + Diphosphate + Acetyl-CoA (R00235, EC 6.2.1.1). Catalysed by acetyl-CoA synthetase: acs-1 (RCIX1692), acs-2 (RRC211).
  D-Glucose 1-phosphate <=> alpha-D-Glucose 6-phosphate (R00959, EC 5.4.2.2). Catalysed by phosphomannomutase / phosphoglucomutase: pgm-2 (RCIX2409).

Compounds on the reference map, across all species
Pyruvate; Acetyl-CoA; D-Glucose; Acetate; Oxaloacetate; Thiamin diphosphate; Phosphoenolpyruvate; Acetaldehyde; D-Fructose 6-phosphate; D-Glucose 1-phosphate; Glycerone phosphate; D-Glyceraldehyde 3-phosphate; (S)-Lactate; 3-Phospho-D-glycerate; beta-D-Glucose; 3-Phospho-D-glyceroyl phosphate; alpha-D-Glucose; D-Fructose 1,6-bisphosphate; Ethanol; 2-Phospho-D-glycerate; alpha-D-Glucose 6-phosphate; 2,3-Bisphospho-D-glycerate; beta-D-Glucose 6-phosphate; Salicin; 2-(alpha-Hydroxyethyl)thiamine diphosphate; Arbutin; Arbutin 6-phosphate; Salicin 6-phosphate; Enzyme N6-(lipoyl)lysine; Enzyme N6-(dihydrolipoyl)lysine; [Dihydrolipoyllysine-residue acetyltransferase] S-acetyldihydrolipoyllysine

Modules complete in this genome
  Glycolysis, core module involving three-carbon compounds (M00002)
  Pyruvate oxidation, pyruvate => acetyl-CoA (M00307)

Related pathways
  Citrate cycle (TCA cycle); Pentose phosphate pathway; Starch and sucrose metabolism; Pyruvate metabolism; Propanoate metabolism
